MapMan bin: Coenzyme metabolism > chlorophyll metabolism > chlorophyll biosynthesis > de novo phytyl-diphosphate biosynthesis
Species: Marchantia polymorpha
Database: MapMan bin assignment (PLAZA 5.0)
Identifier: 7.13.1.8
Parent bin: Coenzyme metabolism > chlorophyll metabolism > chlorophyll biosynthesis
Child terms with annotated genes: Coenzyme metabolism > chlorophyll metabolism > chlorophyll biosynthesis > de novo phytyl-diphosphate biosynthesis > geranylgeranyl reductase (CHLP) (1)

Coenzyme metabolism > chlorophyll metabolism > chlorophyll biosynthesis > de novo phytyl-diphosphate biosynthesis > geranylgeranyl reductase (CHLP) (1):
Mapoly0116s0015
